Hydrogen sulfide biosynthesis in Vibrio brasiliensis LMG 20546

Class: Sulfur metabolism. Proteins placed by automatic annotation (unreviewed entries).

Sub-pathway: sulfite from sulfate
Step 1 of 3: sulfate adenylyltransferase (EC 2.7.7.4). Genes: cysD (VIBR0546_03892, E8LRV6), cysN (VIBR0546_03897, E8LRV7)
  sulfate + ATP + H(+) = adenosine 5'-phosphosulfate + diphosphate [RHEA:18133]
Step 2 of 3: adenylyl-sulfate kinase (EC 2.7.1.25). Genes: cysC (VIBR0546_03907, E8LRV9)
  adenosine 5'-phosphosulfate + ATP = 3'-phosphoadenylyl sulfate + ADP + H(+) [RHEA:24152]
Step 3 of 3: phosphoadenylyl-sulfate reductase (thioredoxin) (EC 1.8.4.8). Genes: cysH (VIBR0546_03962, E8LRX0)
  [thioredoxin]-disulfide + sulfite + adenosine 3',5'-bisphosphate + 2 H(+) = [thioredoxin]-dithiol + 3'-phosphoadenylyl sulfate [RHEA:11724]

Sub-pathway: hydrogen sulfide from sulfite (NADPH route)
Step 1 of 1: assimilatory sulfite reductase (NADPH) (EC 1.8.1.2). Genes: cysJ (VIBR0546_03952, E8LRW8), cysI (VIBR0546_03957, E8LRW9)
  hydrogen sulfide + 3 NADP(+) + 3 H2O = sulfite + 3 NADPH + 4 H(+) [RHEA:13801]
